Pathway: Propanoate metabolism - Streptomyces xiamenensis
KEGG pathway sxi00640
Organism: Streptomyces xiamenensis (Prokaryotes > Bacteria > Actinomycetota > Streptomyces)
Genes are placed on KEGG's reference pathway by orthology. The organism may not use every step.
Class: Metabolism > Carbohydrate metabolism

Propanoyl-CoA metabolism, propanoyl-CoA => succinyl-CoA (module M00741, partly present)
(1) Propanoyl-CoA => (S)-Methylmalonyl-CoA. ATP + Propanoyl-CoA + HCO3- <=> ADP + Orthophosphate + (S)-Methylmalonyl-CoA (R01859, EC 6.4.1.3). Catalysed by acetyl-CoA/propionyl-CoA/long-chain acyl-CoA carboxylase, biotin carboxylase, biotin carboxyl carrier protein: SXIM_35230; propionyl-CoA/long-chain acyl-CoA carboxylase carboxyl transferase subunit: SXIM_35300; acyl-CoA carboxylase epsilon subunit: SXIM_35290.
(2) (S)-Methylmalonyl-CoA <=> (R)-Methylmalonyl-CoA. (R)-Methylmalonyl-CoA <=> (S)-Methylmalonyl-CoA (R02765, EC 5.1.99.1). Catalysed by methylmalonyl-CoA/ethylmalonyl-CoA epimerase: SXIM_41840.
(3) (R)-Methylmalonyl-CoA <=> Succinyl-CoA (R00833, EC 5.4.99.2). Catalysed by methylmalonyl-CoA mutase, N-terminal domain: SXIM_34520.

Further reactions
- Propanoyl-CoA <=> Propenoyl-CoA. Propanoyl-CoA + Oxygen <=> Propenoyl-CoA + Hydrogen peroxide (R12356, EC 1.3.3.6). Catalysed by acyl-CoA oxidase: SXIM_48620.
- Propenoyl-CoA <=> 3-Hydroxypropionyl-CoA. 3-Hydroxypropionyl-CoA <=> Propenoyl-CoA + H2O (R03045, EC 4.2.1.17). Catalysed by enoyl-CoA hydratase: SXIM_42670.
- 3-Oxopropanoate => Acetyl-CoA. 3-Oxopropanoate + CoA + NAD+ <=> Acetyl-CoA + CO2 + NADH + H+ (R00705, EC 1.2.1.18, 1.2.1.27). Catalysed by malonate-semialdehyde dehydrogenase (acetylating) / methylmalonate-semialdehyde dehydrogenase: SXIM_17370.
- 3-Oxopropanoate => Acetyl-CoA. 3-Oxopropanoate + CoA + NADP+ <=> Acetyl-CoA + CO2 + NADPH + H+ (R00706, EC 1.2.1.18). Catalysed by malonate-semialdehyde dehydrogenase (acetylating) / methylmalonate-semialdehyde dehydrogenase: SXIM_17370.
- 2-Methylcitrate => (Z)-But-2-ene-1,2,3-tricarboxylate. 2-Methylcitrate <=> (Z)-But-2-ene-1,2,3-tricarboxylate + H2O (R04424, EC 4.2.1.79). Catalysed by 2-methylcitrate dehydratase: SXIM_49790.
- (2S,3R)-3-Hydroxybutane-1,2,3-tricarboxylate <=> Succinate. (2S,3R)-3-Hydroxybutane-1,2,3-tricarboxylate <=> Pyruvate + Succinate (R00409, EC 4.1.3.30). Catalysed by methylisocitrate lyase: SXIM_49780.
- Propanoyl-CoA <=> Propionyladenylate. Propionyladenylate + CoA <=> AMP + Propanoyl-CoA (R00926, EC 6.2.1.1). Catalysed by acetyl-CoA synthetase: SXIM_24520.
- Propionyladenylate <=> Propanoate. ATP + Propanoate <=> Diphosphate + Propionyladenylate (R01354, EC 6.2.1.1). Catalysed by acetyl-CoA synthetase: SXIM_24520.
- Propanoyl phosphate <=> Propanoyl-CoA. Propanoyl-CoA + Orthophosphate <=> Propanoyl phosphate + CoA (R00921, EC 2.3.1.8). Catalysed by phosphate acetyltransferase: SXIM_42350.
- Thiamin diphosphate + 2-Oxobutanoate => 2-(alpha-Hydroxypropyl)thiamine diphosphate. 2-Oxobutanoate + Thiamin diphosphate <=> 2-(alpha-Hydroxypropyl)thiamine diphosphate + CO2 (R10996, EC 1.2.4.4). Catalysed by 2-oxoisovalerate dehydrogenase E1 component subunit alpha: SXIM_27750, SXIM_27600; 2-oxoisovalerate dehydrogenase E1 component subunit beta: SXIM_27610, SXIM_27740.
- 2-(alpha-Hydroxypropyl)thiamine diphosphate + Enzyme N6-(lipoyl)lysine <=> Enzyme N6-(S-propyldihydrolipoyl)lysine + Thiamin diphosphate (R10997, EC 1.2.4.4). Catalysed by 2-oxoisovalerate dehydrogenase E1 component subunit alpha: SXIM_27750, SXIM_27600; 2-oxoisovalerate dehydrogenase E1 component subunit beta: SXIM_27610, SXIM_27740.
- Enzyme N6-(S-propyldihydrolipoyl)lysine => Enzyme N6-(dihydrolipoyl)lysine + Propanoyl-CoA. Propanoyl-CoA + Enzyme N6-(dihydrolipoyl)lysine <=> CoA + Enzyme N6-(S-propyldihydrolipoyl)lysine (R10998, EC 2.3.1.168). Catalysed by 2-oxoisovalerate dehydrogenase E2 component (dihydrolipoyl transacylase): SXIM_27620, SXIM_27730.
- Enzyme N6-(dihydrolipoyl)lysine => Enzyme N6-(lipoyl)lysine. Enzyme N6-(dihydrolipoyl)lysine + NAD+ <=> Enzyme N6-(lipoyl)lysine + NADH + H+ (R07618, EC 1.8.1.4). Catalysed by dihydrolipoyl dehydrogenase: SXIM_23270, SXIM_11060.
- Propanoate <=> Propanoyl phosphate. ATP + Propanoate <=> ADP + Propanoyl phosphate (R01353, EC 2.7.2.1). Catalysed by acetate kinase: SXIM_42340.
- beta-Alanine <=> 3-Oxopropanoate. beta-Alanine + 2-Oxoglutarate <=> 3-Oxopropanoate + L-Glutamate (R00908, EC 2.6.1.19). Catalysed by 4-aminobutyrate aminotransferase: SXIM_47860; 4-aminobutyrate aminotransferase / (S)-3-amino-2-methylpropionate transaminase / 5-aminovalerate transaminase: SXIM_44410.
- Acetyl-CoA => Malonyl-CoA. ATP + Acetyl-CoA + HCO3- <=> ADP + Orthophosphate + Malonyl-CoA (R00742, EC 6.4.1.2). Catalysed by acetyl-CoA/propionyl-CoA/long-chain acyl-CoA carboxylase, biotin carboxylase, biotin carboxyl carrier protein: SXIM_35230.
- Malonyl-CoA => Acetyl-CoA. Malonyl-CoA <=> Acetyl-CoA + CO2 (R00233, EC 4.1.1.9). Catalysed by malonyl-CoA decarboxylase: SXIM_29320.
- (S)-Methylmalonate semialdehyde => Propanoyl-CoA. (S)-Methylmalonate semialdehyde + CoA + NAD+ <=> Propanoyl-CoA + CO2 + NADH + H+ (R00935, EC 1.2.1.27). Catalysed by malonate-semialdehyde dehydrogenase (acetylating) / methylmalonate-semialdehyde dehydrogenase: SXIM_17370.
- Succinate <=> Succinyl-CoA. ATP + Succinate + CoA <=> ADP + Orthophosphate + Succinyl-CoA (R00405, EC 6.2.1.5). Catalysed by succinyl-CoA synthetase alpha subunit: SXIM_33840; succinyl-CoA synthetase beta subunit: SXIM_33830.

Modules complete in this genome
- Methylcitrate cycle (M00982)
